Organism: Tenacibaculum holothuriorum. Proteins placed by automatic annotation (unreviewed entries).

Sub-pathway: protoheme from protoporphyrin-IX
Step 1 of 1: protoporphyrin ferrochelatase (EC 4.98.1.1); coproporphyrin ferrochelatase (EC 4.99.1.9). Genes: hemH (WH52_05560, A0A1Y2PCQ4)
  heme b + 2 H(+) = protoporphyrin IX + Fe(2+) [RHEA:22584]
  Fe-coproporphyrin III + 2 H(+) = coproporphyrin III + Fe(2+) [RHEA:49572]

Pathway: protoheme biosynthesis (porphyrin-containing compound metabolism) in Tenacibaculum holothuriorum.
